Glycerophospholipid metabolism - Cupriavidus gilardii
KEGG pathway cgd00564
Organism: Cupriavidus gilardii (Prokaryotes > Bacteria > Betaproteobacteria > Cupriavidus)
Genes are placed on KEGG's reference pathway by orthology. The organism may not use every step.
Class: Metabolism > Lipid metabolism

[Phosphatidylethanolamine (PE) biosynthesis, PA => PS => PE (module M00093, complete in this genome)]
1. Phosphatidate => CDP-diacylglycerol. CTP + Phosphatidate <=> Diphosphate + CDP-diacylglycerol (R01799, EC 2.7.7.41). Catalysed by phosphatidate cytidylyltransferase: CR3_1162, cdsA (CR3_3870).
2. CDP-diacylglycerol => Phosphatidylserine. CDP-diacylglycerol + L-Serine <=> CMP + Phosphatidylserine (R01800, EC 2.7.8.8). Catalysed by CDP-diacylglycerol---serine O-phosphatidyltransferase: CR3_0849.
3. Phosphatidylserine => Phosphatidylethanolamine. Phosphatidylserine <=> Phosphatidylethanolamine + CO2 (R02055, EC 4.1.1.65). Catalysed by phosphatidylserine decarboxylase: psd (CR3_0848), psd (CR3_3816).

[Further reactions]
* Phosphatidylcholine => Phosphatidate. Phosphatidylcholine + H2O <=> Phosphatidate + Choline (R01310, EC 3.1.4.4). Catalysed by phospholipase D1/2: CR3_4461.
* 1,2-Diacyl-sn-glycerol => Phosphatidate. ATP + 1,2-Diacyl-sn-glycerol <=> ADP + Phosphatidate (R02240, EC 2.7.1.107). Catalysed by diacylglycerol kinase (ATP): dgkA (CR3_0837).
* Phosphatidylcholine => Choline phosphate + 1,2-Diacyl-sn-glycerol. Phosphatidylcholine + H2O <=> 1,2-Diacyl-sn-glycerol + Choline phosphate (R01312, EC 3.1.4.3). Catalysed by phospholipase C: plcC (CR3_3880), plcC (CR3_3843), plcC (CR3_3844).
* sn-Glycero-3-phosphocholine => sn-Glycerol 3-phosphate + Choline. sn-Glycero-3-phosphocholine + H2O <=> Choline + sn-Glycerol 3-phosphate (R01030, EC 3.1.4.46). Catalysed by glycerophosphoryl diester phosphodiesterase: ugpQ (CR3_3359), ugpQ (CR3_1656), ugpQ (CR3_2170).
* sn-Glycerol 3-phosphate <=> Glycerone phosphate. sn-Glycerol 3-phosphate + NAD+ <=> Glycerone phosphate + NADH + H+ (R00842, EC 1.1.1.94). Catalysed by glycerol-3-phosphate dehydrogenase (NAD(P)+): gpsA (CR3_0256).
* 1-Acyl-sn-glycerol 3-phosphate => Phosphatidate. Phosphatidate + CoA <=> 1-Acyl-sn-glycerol 3-phosphate + Acyl-CoA (R02241, EC 2.3.1.51). Catalysed by 1-acyl-sn-glycerol-3-phosphate acyltransferase: plsC (CR3_2152), plsC (CR3_0487).
* 2,3-Bis-(O-geranylgeranyl)-sn-glycerol 1-phosphate => 2,3-Bis-(O-phytanyl)-sn-glycerol 1-phosphate. 2,3-Bis-(O-phytanyl)-sn-glycerol 1-phosphate + 8 NAD+ <=> 2,3-Bis-(O-geranylgeranyl)-sn-glycerol 1-phosphate + 8 NADH + 8 H+ (R10325, EC 1.3.1.101). Catalysed by digeranylgeranylglycerophospholipid reductase: fixC (CR3_0650).
* 2,3-Bis-(O-geranylgeranyl)-sn-glycerol 1-phosphate => 2,3-Bis-(O-phytanyl)-sn-glycerol 1-phosphate. 2,3-Bis-(O-phytanyl)-sn-glycerol 1-phosphate + 8 NADP+ <=> 2,3-Bis-(O-geranylgeranyl)-sn-glycerol 1-phosphate + 8 NADPH + 8 H+ (R10326, EC 1.3.1.101). Catalysed by digeranylgeranylglycerophospholipid reductase: fixC.
* 2,3-Bis-(O-geranylgeranyl)-sn-glycerol 1-phosphate => 2,3-Bis-(O-phytanyl)-sn-glycerol 1-phosphate. 2,3-Bis-(O-phytanyl)-sn-glycerol 1-phosphate + Acceptor <=> 2,3-Bis-(O-geranylgeranyl)-sn-glycerol 1-phosphate + Reduced acceptor (R10331, EC 1.3.7.11). Catalysed by digeranylgeranylglycerophospholipid reductase: fixC.
* sn-Glycerol 3-phosphate <=> Glycerone phosphate. sn-Glycerol 3-phosphate + NADP+ <=> Glycerone phosphate + NADPH + H+ (R00844, EC 1.1.1.94). Catalysed by glycerol-3-phosphate dehydrogenase (NAD(P)+): gpsA.
* sn-Glycerol 3-phosphate <=> Glycerone phosphate. sn-Glycerol 3-phosphate + FAD <=> Glycerone phosphate + FADH2 (R00848, EC 1.1.5.3). Catalysed by glycerol-3-phosphate dehydrogenase: glpD (CR3_1794).
* sn-Glycerol 3-phosphate => 1-Acyl-sn-glycerol 3-phosphate. Acyl phosphate + sn-Glycerol 3-phosphate <=> 1-Acyl-sn-glycerol 3-phosphate + Orthophosphate (R12241, EC 2.3.1.275). Catalysed by acyl phosphate:glycerol-3-phosphate acyltransferase: plsY (CR3_2090).
* Phosphatidylethanolamine => Phosphatidate. Phosphatidylethanolamine + H2O <=> Ethanolamine + Phosphatidate (R02051, EC 3.1.4.4). Catalysed by phospholipase D1/2: CR3_4461.
* Phosphatidylethanolamine => Ethanolamine phosphate + 1,2-Diacyl-sn-glycerol. Phosphatidylethanolamine + H2O <=> 1,2-Diacyl-sn-glycerol + Ethanolamine phosphate (R02052, EC 3.1.4.3). Catalysed by phospholipase C: plcC.
* Ethanolamine <=> Acetaldehyde. Ethanolamine <=> Acetaldehyde + Ammonia (R00749, EC 4.3.1.7). Catalysed by ethanolamine ammonia-lyase large subunit: eutB (CR3_3078); ethanolamine ammonia-lyase small subunit: eutC (CR3_3079).
* sn-Glycero-3-phosphoethanolamine => Ethanolamine + sn-Glycerol 3-phosphate. sn-Glycero-3-phosphoethanolamine + H2O <=> Ethanolamine + sn-Glycerol 3-phosphate (R01470, EC 3.1.4.46). Catalysed by glycerophosphoryl diester phosphodiesterase: ugpQ.
* CDP-diacylglycerol => Phosphatidylglycerophosphate. CDP-diacylglycerol + sn-Glycerol 3-phosphate <=> CMP + Phosphatidylglycerophosphate (R01801, EC 2.7.8.5). Catalysed by CDP-diacylglycerol---glycerol-3-phosphate 3-phosphatidyltransferase: pgsAPGS1 (CR3_1841).
* Phosphatidylglycerophosphate => Phosphatidylglycerol. Phosphatidylglycerophosphate + H2O <=> Phosphatidylglycerol + Orthophosphate (R02029, EC 3.1.3.27). Catalysed by phosphatidylglycerophosphatase A: pgpA (CR3_2340).
* Phosphatidylglycerol => 1,2-Diacyl-sn-glycerol + 1,2-Diacyl-sn-glycerol. Phosphatidylglycerol + H2O <=> 1,2-Diacyl-sn-glycerol + sn-Glycerol 3-phosphate (R02027, EC 3.1.4.3). Catalysed by phospholipase C: plcC.
* Phosphatidylglycerol => Cardiolipin. 2 Phosphatidylglycerol <=> Cardiolipin + Glycerol (R07390, EC 2.7.8.-). Catalysed by cardiolipin synthase A/B: ybhO (CR3_4415), ybhO (CR3_0373), cls (CR3_3556), cls (CR3_0668).
* Phosphatidylglycerol => Cardiolipin. Phosphatidylglycerol + Phosphatidylethanolamine <=> Cardiolipin + Ethanolamine (R11062, EC 2.7.8.-). Catalysed by cardiolipin synthase C: cls (CR3_1399), cls (CR3_3518).

[Modules complete in this genome]
* Phosphatidylethanolamine (PE) biosynthesis, PA => PS => PE (M00093)
